A KEGG organism pathway
Organism: Dendrobates tinctorius (dyeing poison frog) (Eukaryotes > Animals > Amphibians > Anura)
Projected from a reference pathway through KEGG orthologs, so not all of it need apply to this organism.

## Genes
- TYRO3 (141098566): TYRO3 protein tyrosine kinase 3 [K05116; EC 2.7.10.1]

Name of this pathway: Virion - Flavivirus and Alphavirus - Dendrobates tinctorius (dyeing poison frog)
KEGG pathway dtc03264
Class: Genetic Information Processing > Information processing in viruses
